# Cornified envelope formation - Bombus huntii (Hunt bumble bee)
KEGG pathway bhun04382
Organism: Bombus huntii (Hunt bumble bee) (Eukaryotes > Animals > Insects > Hymenoptera)
Derived from the reference map by orthology, which does not show that the pathway is active here.
Class: Organismal Systems > Development and regeneration

Genes:
pyd (126871867): tight junction protein ZO-1 isoform X1 [K05701]
shot (126867505): dystonin isoform X1 [K10382]
LanA (126866491): laminin subunit alpha [K06240]
Col4a1 (126871116): collagen alpha-1(IV) chain isoform X1 [K06237]
126871117: collagen alpha-5(IV) chain [K06237]
126871309: collagen alpha-2(IV) chain-like [K06237]
Liprin-gamma (126872768): liprin-beta-2 isoform X1 [K28344]
Tg (126871709): annulin isoform X1 [K05619; EC 2.3.2.13]
126875574: hemocyte protein-glutamine gamma-glutamyltransferase-like [K05619; EC 2.3.2.13]
126866844: loricrin-like [K10385]
126874030: elongation of very long chain fatty acids protein 4-like [K10249; EC 2.3.1.199]
Fatp1 (126864720): long-chain fatty acid transport protein 4 [K08745; EC 6.2.1.-]
Fatp3 (126867726): long-chain fatty acid transport protein 4 [K08745; EC 6.2.1.-]
126871055: long-chain fatty acid transport protein 1-like [K08745; EC 6.2.1.-]
lace (126865676): serine palmitoyltransferase 2 [K00654; EC 2.3.1.50]
Spt-I (126867011): serine palmitoyltransferase 1 [K00654; EC 2.3.1.50]
Kdsr (126878369): 3-ketodihydrosphingosine reductase [K04708; EC 1.1.1.102]
GlcT (126863885): ceramide glucosyltransferase [K00720; EC 2.4.1.80]
126874840: lysosomal acid glucosylceramidase-like isoform X1 [K01201; EC 3.2.1.45]
126874967: lysosomal acid glucosylceramidase-like [K01201; EC 3.2.1.45]
mts (126868099): serine/threonine-protein phosphatase 2A catalytic subunit alpha isoform [K04382; EC 3.1.3.16]
Pp2A-29B (126878038): serine/threonine-protein phosphatase 2A 65 kDa regulatory subunit A alpha isoform isoform X1 [K03456]
tws (126869980): serine/threonine-protein phosphatase 2A 55 kDa regulatory subunit B alpha isoform isoform X1 [K04354]
126866917: uncharacterized protein LOC126866917 isoform X1 [K11583]
126876089: serine/threonine-protein phosphatase 2A regulatory subunit B'' subunit gamma-like [K11583]
wdb (126872044): serine/threonine-protein phosphatase 2A 56 kDa regulatory subunit epsilon isoform-like [K11584]
126873903: serine/threonine-protein phosphatase 2A 56 kDa regulatory subunit gamma isoform-like isoform X1 [K11584]
126872810: furin-like protease 1, isoforms 1/1-X/2 isoform X1 [K01349; EC 3.4.21.75]
126865805: trypsin-1-like [K08664; EC 3.4.21.-]
126872613: venom peptide isomerase heavy chain-like [K08664; EC 3.4.21.-]
126868048: bleomycin hydrolase isoform X1 [K01372; EC 3.4.22.40]
